A KEGG organism pathway
Organism: Sorex araneus (European shrew) (Eukaryotes > Animals > Mammals > Eulipotyphla)
The steps and any description are KEGG's general ones. This genome's genes are matched to them by orthology.

Reaction sequence 1
1) 1-Phosphatidyl-D-myo-inositol => 1-Phosphatidyl-1D-myo-inositol 4-phosphate. ATP + 1-Phosphatidyl-D-myo-inositol <=> ADP + 1-Phosphatidyl-1D-myo-inositol 4-phosphate (R03361, EC 2.7.1.67). Catalysed by phosphatidylinositol 4-kinase A: PI4KA (101539679); phosphatidylinositol 4-kinase type 2: PI4K2A (101542616), PI4K2B (101556528); phosphatidylinositol 4-kinase B: PI4KB (101556829).
2) 1-Phosphatidyl-1D-myo-inositol 4-phosphate => 1-Phosphatidyl-D-myo-inositol 4,5-bisphosphate. ATP + 1-Phosphatidyl-1D-myo-inositol 4-phosphate <=> ADP + 1-Phosphatidyl-D-myo-inositol 4,5-bisphosphate (R03469, EC 2.7.1.68). Catalysed by 1-phosphatidylinositol-4-phosphate 5-kinase: PIP5K1C (101542963), PIP5K1B (101545446), PIP5K1A (101546238); phosphatidylinositol-4-phosphate 5-kinase-like protein 1: PIP5KL1 (101549658).
3) 1-Phosphatidyl-D-myo-inositol 4,5-bisphosphate => D-myo-Inositol 1,4,5-trisphosphate. 1-Phosphatidyl-D-myo-inositol 4,5-bisphosphate + H2O <=> D-myo-Inositol 1,4,5-trisphosphate + 1,2-Diacyl-sn-glycerol (R03435, EC 3.1.4.11). Catalysed by phosphatidylinositol phospholipase C, gamma-1: PLCG1 (101545860); phosphatidylinositol phospholipase C, delta: PLCD1 (101536867), PLCD4 (101543062), PLCD3 (101548627); phosphatidylinositol phospholipase C, beta: PLCB4 (101546811), PLCB1 (101547690), PLCB2 (101551223), PLCB3 (101559179); phosphatidylinositol phospholipase C, gamma-2: PLCG2 (101554088); phosphatidylinositol phospholipase C, epsilon: PLCE1 (101542669); phosphatidylinositol phospholipase C, zeta: PLCZ1 (101539868); phosphatidylinositol phospholipase C, eta: PLCH1 (101558306), PLCH2 (101558769).
4) D-myo-Inositol 1,4,5-trisphosphate => 1D-myo-Inositol 1,3,4,5-tetrakisphosphate. ATP + D-myo-Inositol 1,4,5-trisphosphate <=> ADP + 1D-myo-Inositol 1,3,4,5-tetrakisphosphate (R03433, EC 2.7.1.127). Catalysed by 1D-myo-inositol-triphosphate 3-kinase: ITPKB (101546535), ITPKC (101555764), ITPKA (101556443).

Reaction sequence 2
1) 1D-myo-Inositol 1,3,4,5-tetrakisphosphate => 1D-myo-Inositol 1,3,4-trisphosphate. 1D-myo-Inositol 1,3,4,5-tetrakisphosphate + H2O <=> 1D-myo-Inositol 1,3,4-trisphosphate + Orthophosphate (R03430, EC 3.1.3.56). Catalysed by inositol polyphosphate 5-phosphatase INPP5A: INPP5A (101544032); inositol polyphosphate 5-phosphatase INPP5J/K: INPP5J (101537852), INPP5K (101540367).
2) 1D-myo-Inositol 1,3,4-trisphosphate => D-myo-Inositol 3,4-bisphosphate. 1D-myo-Inositol 1,3,4-trisphosphate + H2O <=> D-myo-Inositol 3,4-bisphosphate + Orthophosphate (R03427, EC 3.1.3.57). Catalysed by inositol polyphosphate 1-phosphatase: INPP1 (101556760).
3) D-myo-Inositol 3,4-bisphosphate => 1D-myo-Inositol 3-phosphate. D-myo-Inositol 3,4-bisphosphate + H2O <=> 1D-myo-Inositol 3-phosphate + Orthophosphate (R04372, EC 3.1.3.66). Catalysed by inositol polyphosphate-4-phosphatase: INPP4A (101541344), INPP4B (101549808).
4) 1D-myo-Inositol 3-phosphate => myo-Inositol. 1D-myo-Inositol 3-phosphate + H2O <=> myo-Inositol + Orthophosphate (R01187, EC 3.1.3.25). Catalysed by myo-inositol-1(or 4)-monophosphatase: IMPA1 (101538593), IMPA2 (101545601).

Reaction sequence 3
1) 1D-myo-Inositol 1,3,4-trisphosphate => 1D-myo-Inositol 1,3,4,6-tetrakisphosphate. ATP + 1D-myo-Inositol 1,3,4-trisphosphate <=> ADP + 1D-myo-Inositol 1,3,4,6-tetrakisphosphate (R03429, EC 2.7.1.159). Catalysed by inositol-1,3,4-trisphosphate 5/6-kinase / inositol-tetrakisphosphate 1-kinase: ITPK1 (101550768).
2) 1D-myo-Inositol 1,3,4,6-tetrakisphosphate => 1D-myo-Inositol 1,3,4,5,6-pentakisphosphate. ATP + 1D-myo-Inositol 1,3,4,6-tetrakisphosphate <=> ADP + 1D-myo-Inositol 1,3,4,5,6-pentakisphosphate (R03478, EC 2.7.1.140). Catalysed by inositol-polyphosphate multikinase: IPMK (101541866).
3) 1D-myo-Inositol 1,3,4,5,6-pentakisphosphate => Phytic acid. Phytic acid + ADP <=> 1D-myo-Inositol 1,3,4,5,6-pentakisphosphate + ATP (R05202, EC 2.7.1.158). Catalysed by inositol-pentakisphosphate 2-kinase: IPPK (101556398).

Further reactions
  1-Phosphatidyl-D-myo-inositol => Inositol 1-phosphate. 1-Phosphatidyl-D-myo-inositol + H2O <=> Inositol 1-phosphate + 1,2-Diacyl-sn-glycerol (R03332, EC 3.1.4.11). Catalysed by phosphatidylinositol phospholipase C, gamma-1: PLCG1; phosphatidylinositol phospholipase C, delta: PLCD1, PLCD4, PLCD3; phosphatidylinositol phospholipase C, beta: PLCB4, PLCB1, PLCB2, PLCB3; phosphatidylinositol phospholipase C, gamma-2: PLCG2; phosphatidylinositol phospholipase C, epsilon: PLCE1; phosphatidylinositol phospholipase C, zeta: PLCZ1; phosphatidylinositol phospholipase C, eta: PLCH1, PLCH2.
  Inositol 1-phosphate => myo-Inositol. Inositol 1-phosphate + H2O <=> myo-Inositol + Orthophosphate (R01185, EC 3.1.3.25). Catalysed by myo-inositol-1(or 4)-monophosphatase: IMPA1, IMPA2.
  3-Oxopropanoate => Acetyl-CoA. 3-Oxopropanoate + CoA + NAD+ <=> Acetyl-CoA + CO2 + NADH + H+ (R00705, EC 1.2.1.18, 1.2.1.27). Catalysed by malonate-semialdehyde dehydrogenase (acetylating) / methylmalonate-semialdehyde dehydrogenase: ALDH6A1 (101544967), 105943337.
  3-Oxopropanoate => Acetyl-CoA. 3-Oxopropanoate + CoA + NADP+ <=> Acetyl-CoA + CO2 + NADPH + H+ (R00706, EC 1.2.1.18). Catalysed by malonate-semialdehyde dehydrogenase (acetylating) / methylmalonate-semialdehyde dehydrogenase: ALDH6A1, 105943337.
  Glycerone phosphate => D-Glyceraldehyde 3-phosphate. D-Glyceraldehyde 3-phosphate <=> Glycerone phosphate (R01015, EC 5.3.1.1). Catalysed by triosephosphate isomerase (TIM): TPI1 (101545757), 101550135.
  myo-Inositol => D-Glucuronate. myo-Inositol + Oxygen <=> D-Glucuronate + H2O (R01184, EC 1.13.99.1). Catalysed by inositol oxygenase: MIOX (101554846).
  myo-Inositol => 1-Phosphatidyl-D-myo-inositol. CDP-diacylglycerol + myo-Inositol <=> CMP + 1-Phosphatidyl-D-myo-inositol (R01802, EC 2.7.8.11). Catalysed by CDP-diacylglycerol--inositol 3-phosphatidyltransferase: CDIPT (101541465).
  1-Phosphatidyl-D-myo-inositol => 1-Phosphatidyl-1D-myo-inositol 3-phosphate. ATP + 1-Phosphatidyl-D-myo-inositol <=> ADP + 1-Phosphatidyl-1D-myo-inositol 3-phosphate (R03362, EC 2.7.1.137, 2.7.1.154). Catalysed by phosphatidylinositol 3-kinase: PIK3C3 (101554294); phosphatidylinositol-4-phosphate 3-kinase: PIK3C2G (101538997), PIK3C2B (101551037), PIK3C2A (101552113).
  1-Phosphatidyl-1D-myo-inositol 3-phosphate => 1-Phosphatidyl-D-myo-inositol. 1-Phosphatidyl-1D-myo-inositol 3-phosphate + H2O <=> 1-Phosphatidyl-D-myo-inositol + Orthophosphate (R03363, EC 3.1.3.64, 3.1.3.67). Catalysed by myotubularin: MTM1 (101545845); phosphatidylinositol-3,4,5-trisphosphate 3-phosphatase and dual-specificity protein phosphatase PTEN: PTEN (101558235).
  Phosphatidylinositol-3,4,5-trisphosphate => 1-Phosphatidyl-D-myo-inositol 4,5-bisphosphate. Phosphatidylinositol-3,4,5-trisphosphate + H2O <=> 1-Phosphatidyl-D-myo-inositol 4,5-bisphosphate + Orthophosphate (R04513, EC 3.1.3.67). Catalysed by phosphatidylinositol-3,4,5-trisphosphate 3-phosphatase and dual-specificity protein phosphatase PTEN: PTEN.
  1-Phosphatidyl-D-myo-inositol 4,5-bisphosphate => 1-Phosphatidyl-1D-myo-inositol 4-phosphate. 1-Phosphatidyl-D-myo-inositol 4,5-bisphosphate + H2O <=> 1-Phosphatidyl-1D-myo-inositol 4-phosphate + Orthophosphate (R04404, EC 3.1.3.36). Catalysed by inositol polyphosphate 5-phosphatase INPP5B/F: OCRL (101552353), INPP5B (101552919); synaptojanin: SYNJ1 (101538148), SYNJ2 (101539206).
  1-Phosphatidyl-1D-myo-inositol 4-phosphate => 1-Phosphatidyl-1D-myo-inositol 3,4-bisphosphate. ATP + 1-Phosphatidyl-1D-myo-inositol 4-phosphate <=> ADP + 1-Phosphatidyl-1D-myo-inositol 3,4-bisphosphate (R05795, EC 2.7.1.154). Catalysed by phosphatidylinositol-4-phosphate 3-kinase: PIK3C2G, PIK3C2B, PIK3C2A.
  1-Phosphatidyl-1D-myo-inositol 3,4-bisphosphate => 1-Phosphatidyl-1D-myo-inositol 3-phosphate. 1-Phosphatidyl-1D-myo-inositol 3,4-bisphosphate + H2O <=> 1-Phosphatidyl-1D-myo-inositol 3-phosphate + Orthophosphate (R07299, EC 3.1.3.66). Catalysed by inositol polyphosphate-4-phosphatase: INPP4A, INPP4B.
  1-Phosphatidyl-1D-myo-inositol 3-phosphate => 1-Phosphatidyl-1D-myo-inositol 3,5-bisphosphate. ATP + 1-Phosphatidyl-1D-myo-inositol 3-phosphate <=> ADP + 1-Phosphatidyl-1D-myo-inositol 3,5-bisphosphate (R05802, EC 2.7.1.150). Catalysed by 1-phosphatidylinositol-3-phosphate 5-kinase: PIKFYVE (101547638).
  1-Phosphatidyl-1D-myo-inositol 3,5-bisphosphate => 1-Phosphatidyl-1D-myo-inositol 5-phosphate. 1-Phosphatidyl-1D-myo-inositol 3,5-bisphosphate + H2O <=> 1-Phosphatidyl-1D-myo-inositol 5-phosphate + Orthophosphate (R10928, EC 3.1.3.95). Catalysed by myotubularin: MTM1; myotubularin-related protein 1/2: MTMR1 (101545400), MTMR2 (101547936); myotubularin-related protein 3/4: MTMR4 (101553424), MTMR3 (101554154); myotubularin-related protein 6/7/8: MTMR7 (101554041), MTMR6 (101555456); myotubularin-related protein 14: MTMR14 (101540499).
  1-Phosphatidyl-1D-myo-inositol 5-phosphate => 1-Phosphatidyl-D-myo-inositol 4,5-bisphosphate. ATP + 1-Phosphatidyl-1D-myo-inositol 5-phosphate <=> ADP + 1-Phosphatidyl-D-myo-inositol 4,5-bisphosphate (R05803, EC 2.7.1.149). Catalysed by 1-phosphatidylinositol-5-phosphate 4-kinase: PIP4K2A (101543557), PIP4K2C (101557210), 101558308, PIP4K2B (101559311).
  1-Phosphatidyl-D-myo-inositol 4,5-bisphosphate => Phosphatidylinositol-3,4,5-trisphosphate. ATP + 1-Phosphatidyl-D-myo-inositol 4,5-bisphosphate <=> ADP + Phosphatidylinositol-3,4,5-trisphosphate (R04545, EC 2.7.1.153). Catalysed by phosphatidylinositol-4,5-bisphosphate 3-kinase catalytic subunit alpha/beta/delta: PIK3CB (101542917), PIK3CD (101548304), PIK3CA (101556597); phosphatidylinositol-4,5-bisphosphate 3-kinase catalytic subunit gamma: PIK3CG (101539743).
  Phosphatidylinositol-3,4,5-trisphosphate => 1-Phosphatidyl-1D-myo-inositol 3,4-bisphosphate. Phosphatidylinositol-3,4,5-trisphosphate + H2O <=> 1-Phosphatidyl-1D-myo-inositol 3,4-bisphosphate + Orthophosphate (R09827, EC 3.1.3.36, 3.1.3.86). Catalysed by inositol polyphosphate 5-phosphatase INPP5B/F: OCRL, INPP5B; phosphatidylinositol-3,4,5-trisphosphate 5-phosphatase 1: INPP5D (101552102); phosphatidylinositol-3,4,5-trisphosphate 5-phosphatase 2: INPPL1 (101542439); synaptojanin: SYNJ1, SYNJ2.
  1-Phosphatidyl-1D-myo-inositol 3,5-bisphosphate => 1-Phosphatidyl-1D-myo-inositol 3-phosphate. 1-Phosphatidyl-1D-myo-inositol 3,5-bisphosphate + H2O <=> 1-Phosphatidyl-1D-myo-inositol 3-phosphate + Orthophosphate (R12124, EC 3.1.3.-). Catalysed by phosphatidylinositol 3,5-bisphosphate 5-phosphatase: FIG4 (101558856).
  1-Phosphatidyl-1D-myo-inositol 4-phosphate => 1-Phosphatidyl-D-myo-inositol. 1-Phosphatidyl-1D-myo-inositol 4-phosphate + H2O <=> 1-Phosphatidyl-D-myo-inositol + Orthophosphate (R11680, EC 3.1.3.-). Catalysed by phosphatidylinositol 4-phosphatase: SACM1L (101555406); phosphatidylinositol 4-phosphatase: INPP5F (101553437).
  D-myo-Inositol 1,4,5-trisphosphate => 1D-myo-Inositol 1,4-bisphosphate. D-myo-Inositol 1,4,5-trisphosphate + H2O <=> 1D-myo-Inositol 1,4-bisphosphate + Orthophosphate (R03394, EC 3.1.3.56). Catalysed by inositol polyphosphate 5-phosphatase INPP5A: INPP5A; inositol polyphosphate 5-phosphatase INPP5J/K: INPP5J, INPP5K.
  1D-myo-Inositol 1,4-bisphosphate => myo-Inositol 4-phosphate. 1D-myo-Inositol 1,4-bisphosphate + H2O <=> myo-Inositol 4-phosphate + Orthophosphate (R03393, EC 3.1.3.57). Catalysed by inositol polyphosphate 1-phosphatase: INPP1.
  myo-Inositol 4-phosphate => myo-Inositol. myo-Inositol 4-phosphate + H2O <=> myo-Inositol + Orthophosphate (R01186, EC 3.1.3.25). Catalysed by myo-inositol-1(or 4)-monophosphatase: IMPA1, IMPA2.
  D-myo-Inositol 1,4,5-trisphosphate => 1D-myo-Inositol 1,4,5,6-tetrakisphosphate. ATP + D-myo-Inositol 1,4,5-trisphosphate <=> ADP + 1D-myo-Inositol 1,4,5,6-tetrakisphosphate (R05800, EC 2.7.1.151). Catalysed by inositol-polyphosphate multikinase: IPMK.
  1D-myo-Inositol 1,4,5,6-tetrakisphosphate => 1D-myo-Inositol 1,3,4,5,6-pentakisphosphate. ATP + 1D-myo-Inositol 1,4,5,6-tetrakisphosphate <=> ADP + 1D-myo-Inositol 1,3,4,5,6-pentakisphosphate (R05801, EC 2.7.1.151). Catalysed by inositol-polyphosphate multikinase: IPMK.
  1D-myo-Inositol 1,3,4,5-tetrakisphosphate => D-myo-Inositol 1,4,5-trisphosphate. 1D-myo-Inositol 1,3,4,5-tetrakisphosphate + H2O <=> D-myo-Inositol 1,4,5-trisphosphate + Orthophosphate (R03434, EC 3.1.3.62). Catalysed by multiple inositol-polyphosphate phosphatase / 2,3-bisphosphoglycerate 3-phosphatase: MINPP1 (101559306).
  1D-myo-Inositol 1,3,4-trisphosphate => 1D-myo-Inositol 1,3,4,5-tetrakisphosphate. ATP + 1D-myo-Inositol 1,3,4-trisphosphate <=> ADP + 1D-myo-Inositol 1,3,4,5-tetrakisphosphate (R03428, EC 2.7.1.159). Catalysed by inositol-1,3,4-trisphosphate 5/6-kinase / inositol-tetrakisphosphate 1-kinase: ITPK1.
  Phytic acid => 1-Diphosinositol pentakisphosphate. ATP + Phytic acid <=> ADP + 1-Diphosinositol pentakisphosphate (R05799, EC 2.7.4.24). Catalysed by inositol-hexakisphosphate/diphosphoinositol-pentakisphosphate 1-kinase: PPIP5K2 (101546060), PPIP5K1 (101557883).
  1-Diphosinositol pentakisphosphate => 1D-myo-Inositol 1,5-bis(diphosphate) 2,3,4,6-tetrakisphosphate. ATP + 1-Diphosinositol pentakisphosphate <=> ADP + 1D-myo-Inositol 1,5-bis(diphosphate) 2,3,4,6-tetrakisphosphate (R10548, EC 2.7.4.21). Catalysed by inositol-hexakisphosphate 5-kinase: IP6K1 (101541725), IP6K2 (101548688), IP6K3 (101555676).
  Phytic acid => 5-PP-InsP5. ATP + Phytic acid <=> ADP + 5-PP-InsP5 (R09087, EC 2.7.4.21). Catalysed by inositol-hexakisphosphate 5-kinase: IP6K1, IP6K2, IP6K3.
  5-PP-InsP5 => 1D-myo-Inositol 1,5-bis(diphosphate) 2,3,4,6-tetrakisphosphate. ATP + 5-PP-InsP5 <=> ADP + 1D-myo-Inositol 1,5-bis(diphosphate) 2,3,4,6-tetrakisphosphate (R08964, EC 2.7.4.24). Catalysed by inositol-hexakisphosphate/diphosphoinositol-pentakisphosphate 1-kinase: PPIP5K2, PPIP5K1.
  D-myo-Inositol 1,3-bisphosphate => Inositol 1-phosphate. D-myo-Inositol 1,3-bisphosphate + H2O <=> Inositol 1-phosphate + Orthophosphate (R03330, EC 3.1.3.64). Catalysed by myotubularin: MTM1.
  1D-myo-Inositol 3,4,5,6-tetrakisphosphate <=> 1D-myo-Inositol 1,3,4,5,6-pentakisphosphate. ATP + 1D-myo-Inositol 3,4,5,6-tetrakisphosphate <=> ADP + 1D-myo-Inositol 1,3,4,5,6-pentakisphosphate (R03479, EC 2.7.1.134). Catalysed by inositol-1,3,4-trisphosphate 5/6-kinase / inositol-tetrakisphosphate 1-kinase: ITPK1.
  D-Glucose 6-phosphate <=> 1D-myo-Inositol 3-phosphate (R07324, EC 5.5.1.4). Catalysed by myo-inositol-1-phosphate synthase: ISYNA1 (101549495).

Compounds on the reference map, across all species
Acetyl-CoA; D-Glucose 6-phosphate; Glycerone phosphate; D-Glyceraldehyde 3-phosphate; myo-Inositol; D-Glucuronate; 3-Oxopropanoate; D-Tagaturonate; 1,2-Diacyl-sn-glycerol; 2,4,6/3,5-Pentahydroxycyclohexanone; Inositol 1-phosphate; 1-Phosphatidyl-D-myo-inositol; Phytic acid; 1D-myo-Inositol 1,4-bisphosphate; 1D-myo-Inositol 1,3,4-trisphosphate; D-myo-Inositol 1,4,5-trisphosphate; 1D-myo-Inositol 1,3,4,5-tetrakisphosphate; 1-Phosphatidyl-1D-myo-inositol 4-phosphate; 1D-myo-Inositol 1,3,4,5,6-pentakisphosphate; myo-Inositol 4-phosphate; D-Bornesitol; L-Bornesitol; 1D-myo-Inositol 3-phosphate; D-myo-Inositol 1,3-bisphosphate; D-myo-Inositol 3,4-bisphosphate; 3D-3,5/4-Trihydroxycyclohexane-1,2-dione; 1D-myo-Inositol 1,3,4,6-tetrakisphosphate; 1D-myo-Inositol 3,4,5,6-tetrakisphosphate; 1-Phosphatidyl-1D-myo-inositol 3-phosphate; D-myo-Inositol 1,2,4,5,6-pentakisphosphate; Inositol 1,2,3,5,6-pentakisphosphate; 1-Phosphatidyl-D-myo-inositol 4,5-bisphosphate; Phosphatidylinositol-3,4,5-trisphosphate; scyllo-Inositol; 2-Deoxy-5-keto-D-gluconic acid; 2-Deoxy-5-keto-D-gluconic acid 6-phosphate; 1-Diphosinositol pentakisphosphate; 5-PP-InsP5; 1-Phosphatidyl-1D-myo-inositol 3,4-bisphosphate; 1D-myo-Inositol 1,4,5,6-tetrakisphosphate; 1-Phosphatidyl-1D-myo-inositol 3,5-bisphosphate; 1-Phosphatidyl-1D-myo-inositol 5-phosphate; 5-Deoxy-D-glucuronate; CDP-1L-myo-inositol; Bis(1L-myo-inositol)-3,1'-phosphate 1-phosphate; 1D-chiro-Inositol; 1-Keto-D-chiro-inositol; 1D-myo-Inositol 1,5-bis(diphosphate) 2,3,4,6-tetrakisphosphate; 3-Dehydro-scyllo-inosose; 5-Dehydro-L-gluconate

Name of this pathway: Inositol phosphate metabolism - Sorex araneus (European shrew)
KEGG pathway sara00562
Class: Metabolism > Carbohydrate metabolism

Modules complete in this genome
  Inositol phosphate metabolism, PI=> PIP2 => Ins(1,4,5)P3 => Ins(1,3,4,5)P4 (M00130)
  Inositol phosphate metabolism, Ins(1,3,4,5)P4 => Ins(1,3,4)P3 => myo-inositol (M00131)
  Inositol phosphate metabolism, Ins(1,3,4)P3 => phytate (M00132)

Related pathways
  Glycolysis / Gluconeogenesis; Citrate cycle (TCA cycle); Pentose and glucuronate interconversions; Glycerophospholipid metabolism
